# Streptomycin biosynthesis - Aristophania vespae
KEGG pathway bomb00521
Organism: Aristophania vespae (Prokaryotes > Bacteria > Alphaproteobacteria > Aristophania)
Projected from a reference pathway through KEGG orthologs, so not all of it need apply to this organism.
Class: Metabolism > Biosynthesis of other secondary metabolites

Streptomycin is an aminocyclitol-aminoglycoside antibiotic produced by Streptomyces griseus. Streptomycin consists of aminocyclitol (streptidine), 6-deoxyhexose (streptose), and N-methyl-L-glucosamine moieties, which are formed by independent biosynthetic pathways. All of the moieties are derived from D-glucose. The streptidine moiety is synthesized via myo-inositol, which is then oxidized at C-1 and transaminated to give scyllo-inosamine. After phosphorylation, the compound is transamidinated by arginine. The same procedure is repeated at the C-3 position. The streptose moiety is made from D-glucose via a dTDP-glucose pathway. The exact biosynthetic route for the N-methyl-L-glucosamine moiety is unknown, though the biosynthetic gene cluster have been proposed.

dTDP-L-Rha biosynthesis, Glc-1P => dTDP-L-Rha (module M00793, complete in this genome):
1. D-Glucose 1-phosphate => dTDP-glucose. dTTP + D-Glucose 1-phosphate <=> Diphosphate + dTDP-glucose (R02328, EC 2.7.7.24). Catalysed by glucose-1-phosphate thymidylyltransferase: rfbA (GT348_08445).
2. dTDP-glucose => dTDP-4-oxo-6-deoxy-D-glucose. dTDP-glucose <=> dTDP-4-oxo-6-deoxy-D-glucose + H2O (R06513, EC 4.2.1.46). Catalysed by dTDP-glucose 4,6-dehydratase: rfbB (GT348_08450).
3. dTDP-4-oxo-6-deoxy-D-glucose <=> dTDP-4-dehydro-beta-L-rhamnose (R06514, EC 5.1.3.13). Catalysed by dTDP-4-dehydrorhamnose 3,5-epimerase: rfbC (GT348_08440).
4. dTDP-4-dehydro-beta-L-rhamnose => dTDP-L-rhamnose. dTDP-L-rhamnose + NADP+ <=> dTDP-4-dehydro-beta-L-rhamnose + NADPH + H+ (R02777, EC 1.1.1.133). Catalysed by dTDP-4-dehydrorhamnose reductase: rfbD (GT348_08435).

Further reactions:
* 1D-myo-Inositol 3-phosphate => myo-Inositol. 1D-myo-Inositol 3-phosphate + H2O <=> myo-Inositol + Orthophosphate (R01187, EC 3.1.3.25). Catalysed by myo-inositol-1(or 4)-monophosphatase: GT348_04340, GT348_05635.
* D-Glucose => D-Glucose 6-phosphate. ATP + D-Glucose <=> ADP + D-Glucose 6-phosphate (R00299, EC 2.7.1.2). Catalysed by glucokinase: glk (GT348_04060).

Compounds on the reference map, across all species:
D-Glucose; D-Glucose 6-phosphate; D-Glucose 1-phosphate; myo-Inositol; Streptomycin; dTDP-4-dehydro-beta-L-rhamnose; 2,4,6/3,5-Pentahydroxycyclohexanone; dTDP-glucose; Streptidine 6-phosphate; Streptomycin 6-phosphate; 1-Amino-1-deoxy-scyllo-inositol; Dihydrostreptomycin 6-phosphate; 1-Amino-1-deoxy-scyllo-inositol 4-phosphate; 1-Guanidino-1-deoxy-scyllo-inositol 4-phosphate; 1D-1-Guanidino-3-amino-1,3-dideoxy-scyllo-inositol; dTDP-L-rhamnose; dTDP-L-dihydrostreptose; 1D-myo-Inositol 3-phosphate; 1-Guanidino-1-deoxy-scyllo-inositol; 1D-1-Guanidino-1-deoxy-3-dehydro-scyllo-inositol; O-(1->4)-alpha-L-Dihydrostreptosyl-streptidine 6-phosphate; NDP-N-methyl-L-glucosamine; N1-Amidinostreptamine 6-phosphate; dTDP-4-oxo-6-deoxy-D-glucose

Modules complete in this genome:
* dTDP-L-Rha biosynthesis, Glc-1P => dTDP-L-Rha (M00793)

Related pathways:
* Polyketide sugar unit biosynthesis
